Organism: Herbiconiux ginsengi. Proteins placed by automatic annotation (unreviewed entries).

Sub-pathway: N(2)-acetyl-L-ornithine from L-glutamate
Step 1 of 4: amino-acid N-acetyltransferase (EC 2.3.1.1); glutamate N-acetyltransferase (EC 2.3.1.35). Genes: argJ (SAMN05216554_3943, A0A1H3T5J8)
  L-glutamate + acetyl-CoA = N-acetyl-L-glutamate + CoA + H(+) [RHEA:24292]
  N(2)-acetyl-L-ornithine + L-glutamate = N-acetyl-L-glutamate + L-ornithine [RHEA:15349]
Step 2 of 4: acetylglutamate kinase (EC 2.7.2.8). Genes: argB (SAMN05216554_3944, A0A1H3T2N5)
  N-acetyl-L-glutamate + ATP = N-acetyl-L-glutamyl 5-phosphate + ADP [RHEA:14629]
Step 3 of 4: N-acetyl-gamma-glutamyl-phosphate reductase (EC 1.2.1.38). Genes: argC (SAMN05216554_3942, A0A1H3T4E5)
  N-acetyl-L-glutamate 5-semialdehyde + phosphate + NADP(+) = N-acetyl-L-glutamyl 5-phosphate + NADPH + H(+) [RHEA:21588]

Sub-pathway: carbamoyl phosphate from bicarbonate
Step 1 of 1: carbamoyl-phosphate synthase (glutamine-hydrolyzing) (EC 6.3.5.5). Genes: carA (SAMN05216554_2074, A0A1H3PSS9)
  hydrogencarbonate + L-glutamine + 2 ATP + H2O = carbamoyl phosphate + L-glutamate + 2 ADP + phosphate + 2 H(+) [RHEA:18633]
  L-glutamine + H2O = L-glutamate + NH4(+) [RHEA:15889]
Step 1 of 1: carbamoyl-phosphate synthase (glutamine-hydrolyzing) (EC 6.3.5.5); carbamoyl-phosphate synthase (ammonia) (EC 6.3.4.16). Genes: carB (SAMN05216554_2075, A0A1H3PUG9)
  hydrogencarbonate + L-glutamine + 2 ATP + H2O = carbamoyl phosphate + L-glutamate + 2 ADP + phosphate + 2 H(+) [RHEA:18633]
  hydrogencarbonate + NH4(+) + 2 ATP = carbamoyl phosphate + 2 ADP + phosphate + 2 H(+) [RHEA:18029]

Sub-pathway: L-arginine from L-ornithine and carbamoyl phosphate
Step 2 of 3: argininosuccinate synthase (EC 6.3.4.5). Genes: argG (SAMN05216554_1590, A0A1H3MXB6)
  L-citrulline + L-aspartate + ATP = 2-(N(omega)-L-arginino)succinate + AMP + diphosphate + H(+) [RHEA:10932]
Step 3 of 3: argininosuccinate lyase (EC 4.3.2.1). Genes: argH (SAMN05216554_3947, A0A1H3T4L5)
  2-(N(omega)-L-arginino)succinate = fumarate + L-arginine [RHEA:24020]

Pathway: L-arginine biosynthesis (amino-acid biosynthesis) in Herbiconiux ginsengi.
